L-leucine biosynthesis in Oryzomonas japonica

Class: Amino-acid biosynthesis. Proteins placed by automatic annotation (unreviewed entries).

Sub-pathway: L-leucine from 3-methyl-2-oxobutanoate
Step 1 of 4: 2-isopropylmalate synthase (EC 2.3.3.13). Genes: leuA (F6V25_00655, A0A7J4ZUG3)
  3-methyl-2-oxobutanoate + acetyl-CoA + H2O = (2S)-2-isopropylmalate + CoA + H(+) [RHEA:21524]
Step 2 of 4: 3-isopropylmalate dehydratase (EC 4.2.1.33). Genes: leuC (F6V25_02295, A0A7J4ZV96)
  (2R,3S)-3-isopropylmalate = (2S)-2-isopropylmalate [RHEA:32287]
Step 3 of 4: 3-isopropylmalate dehydrogenase (EC 1.1.1.85). Genes: leuB (F6V25_09615, A0A7J4ZQR4)
  (2R,3S)-3-isopropylmalate + NAD(+) = 4-methyl-2-oxopentanoate + CO2 + NADH [RHEA:32271]
Step 4 of 4: branched-chain-amino-acid transaminase (EC 2.6.1.42). Genes: F6V25_16205 (A0A7J4ZM27)
  L-isoleucine + 2-oxoglutarate = (S)-3-methyl-2-oxopentanoate + L-glutamate [RHEA:24801]
  L-leucine + 2-oxoglutarate = 4-methyl-2-oxopentanoate + L-glutamate [RHEA:18321]
  L-valine + 2-oxoglutarate = 3-methyl-2-oxobutanoate + L-glutamate [RHEA:24813]
